Organism: Actinomyces marmotae. Proteins placed by automatic annotation (unreviewed entries).

Sub-pathway: (R)-pantoate from 3-methyl-2-oxobutanoate
Step 1 of 2: 3-methyl-2-oxobutanoate hydroxymethyltransferase (EC 2.1.2.11). Genes: panB (HPC72_05810, A0A6M8BAH3)
  (6R)-5,10-methylene-5,6,7,8-tetrahydrofolate + 3-methyl-2-oxobutanoate + H2O = 2-dehydropantoate + (6S)-5,6,7,8-tetrahydrofolate [RHEA:11824]

Sub-pathway: (R)-pantothenate from (R)-pantoate and beta-alanine
Step 1 of 1: pantoate--beta-alanine ligase (AMP-forming) (EC 6.3.2.1). Genes: panC (HPC72_08350, A0A6M8B019)
  (R)-pantoate + beta-alanine + ATP = (R)-pantothenate + AMP + diphosphate + H(+) [RHEA:10912]

Pathway: (R)-pantothenate biosynthesis (cofactor biosynthesis) in Actinomyces marmotae.
